One subsystem of EMBL GEMs Microbacterium oxydans, a genome-scale metabolic model of Microbacterium oxydans: 5 reactions and 6 genes.
The model file names no subsystems; reactions are grouped by the subsystem or pathway that their identifiers have in BiGG, VMH, KEGG or MetaCyc, so a group may be only a fragment of its pathway.

- Flavin adenine dinucleotide oxidized + Glycerol 3-phosphate → Dihydroxyacetone phosphate + Flavin adenine dinucleotide reduced in the cytosol. Glycerol-3-phosphate dehydrogenase (FAD) (EC 1.1.99.5), encoded by WP_091036090.1.
- H+ + Nicotinamide adenine dinucleotide phosphate - reduced + Succinic semialdehyde ⇌ Gamma-hydroxybutyrate + Nicotinamide adenine dinucleotide phosphate in the cytosol. Gamma-hydroxybutyrate dehydrogenase (NADPH) (EC 1.1.1.-, 1.1.1.), encoded by WP_091031982.1.
- Butanoyl-CoA ⇌ Isobutyryl-CoA in the cytosol. Isobutyryl-CoA mutase (EC 5.4.99.13), no gene assigned.
- Myo-Inositol + Nicotinamide adenine dinucleotide → H+ + Nicotinamide adenine dinucleotide - reduced + 2-Inosose in the cytosol. Inositol 2-dehydrogenase (EC 1.1.1.18), encoded by WP_091031164.1 or WP_091034018.1.
- Acetoacetate + Succinyl-CoA → Acetoacetyl-CoA + Succinate in the cytosol. 3-oxoacid CoA-transferase (Succinyl-CoA: acetoacetate) (EC 2.8.3.5), encoded by WP_091034470.1 and WP_091034473.1.

Genes: WP_091036090.1, WP_091031982.1, WP_091031164.1, WP_091034018.1, WP_091034470.1, WP_091034473.1

Subsystem: Central Metabolism